Pathway: Propanoate metabolism - Sulfurihydrogenibium sp. YO3AOP1
KEGG pathway sul00640
Organism: Sulfurihydrogenibium sp. YO3AOP1 (Prokaryotes > Bacteria > Aquificota > Sulfurihydrogenibium)
Derived from the reference map by orthology, which does not show that the pathway is active here.
Class: Metabolism > Carbohydrate metabolism

## Reactions
- (Z)-But-2-ene-1,2,3-tricarboxylate <=> (2S,3R)-3-Hydroxybutane-1,2,3-tricarboxylate. (2S,3R)-3-Hydroxybutane-1,2,3-tricarboxylate <=> (Z)-But-2-ene-1,2,3-tricarboxylate + H2O (R04425, EC 4.2.1.99). Catalysed by aconitate hydratase 2 / 2-methylisocitrate dehydratase: SYO3AOP1_1305.
- Propanoyl-CoA <=> Propionyladenylate. Propionyladenylate + CoA <=> AMP + Propanoyl-CoA (R00926, EC 6.2.1.1). Catalysed by acetyl-CoA synthetase: SYO3AOP1_1587.
- Propionyladenylate <=> Propanoate. ATP + Propanoate <=> Diphosphate + Propionyladenylate (R01354, EC 6.2.1.1). Catalysed by acetyl-CoA synthetase: SYO3AOP1_1587.
- Propanoyl-CoA => 2-Oxobutanoate. 2 Oxidized ferredoxin + 2-Oxobutanoate + CoA <=> 2 Reduced ferredoxin + Propanoyl-CoA + CO2 + 2 H+ (R01199, EC 1.2.7.1). Catalysed by pyruvate ferredoxin oxidoreductase alpha subunit: SYO3AOP1_0613; pyruvate ferredoxin oxidoreductase beta subunit: SYO3AOP1_0612; pyruvate ferredoxin oxidoreductase delta subunit: SYO3AOP1_0614; pyruvate ferredoxin oxidoreductase gamma subunit: SYO3AOP1_0615.
- Enzyme N6-(dihydrolipoyl)lysine => Enzyme N6-(lipoyl)lysine. Enzyme N6-(dihydrolipoyl)lysine + NAD+ <=> Enzyme N6-(lipoyl)lysine + NADH + H+ (R07618, EC 1.8.1.4). Catalysed by dihydrolipoyl dehydrogenase: SYO3AOP1_0898.
- beta-Alanine <=> 3-Oxopropanoate. beta-Alanine + 2-Oxoglutarate <=> 3-Oxopropanoate + L-Glutamate (R00908, EC 2.6.1.19). Catalysed by 4-aminobutyrate aminotransferase / (S)-3-amino-2-methylpropionate transaminase / 5-aminovalerate transaminase: SYO3AOP1_0347.
- Acetyl-CoA => Malonyl-CoA. ATP + Acetyl-CoA + HCO3- <=> ADP + Orthophosphate + Malonyl-CoA (R00742, EC 6.4.1.2). Catalysed by acetyl-CoA carboxylase, biotin carboxylase subunit: SYO3AOP1_1742; acetyl-CoA carboxylase carboxyl transferase subunit alpha: SYO3AOP1_1151; acetyl-CoA carboxylase carboxyl transferase subunit beta: SYO3AOP1_1451; acetyl-CoA carboxylase biotin carboxyl carrier protein: SYO3AOP1_1062.
- Succinate <=> Succinyl-CoA. ATP + Succinate + CoA <=> ADP + Orthophosphate + Succinyl-CoA (R00405, EC 6.2.1.5). Catalysed by succinyl-CoA synthetase alpha subunit: SYO3AOP1_0619; succinyl-CoA synthetase beta subunit: SYO3AOP1_0620.
